# Hoxc13
Organism: Rattus norvegicus (translated from human by orthology)
Evidence: text mining, prediction, high-throughput screens or automatic expansion of pathway diagrams; not curated as such by hand
Identifier: D3ZKV8

Text-mined or predicted regulation:
1. Kmt2a induces transcription of Hoxc13 [ExTRI; PMID 19922474]
2. Kmt2b induces transcription of Hoxc13 [ExTRI; PMID 19922474]
3. Transcription factors without a cited paper, each regulates transcription of Hoxc13: A0A8I6AEB9 [ReMap, DoRothEA confidence D]; Atf3, Suz12, Usf2 [ENCODE-proximal]; Egr1, Fos, Gata3, Mitf, Tfap2c [PAZAR, DoRothEA confidence D]; Lef1 [RegNetwork, TRED, DoRothEA confidence D]